Heme A biosynthesis in Devosia enhydra

Class: Porphyrin-containing compound metabolism. Proteins placed by automatic annotation (unreviewed entries).

Sub-pathway: heme A from heme O
Step 1 of 1: heme a synthase (EC 1.17.99.9). Genes: ctaA (SAMN02983003_0950, A0A1K2HUQ8)
  Fe(II)-heme o + 2 A + H2O = Fe(II)-heme a + 2 AH2 [RHEA:63388]
